One subsystem of Path2Models BMID000000142399, a genome-scale metabolic model of Azospirillum brasilense Sp245: 1 reaction and 4 genes.
The model assigns no subsystems; reactions are grouped by the KEGG pathway of their KEGG reaction, so a group may be only a fragment of its pathway. Arrows are two-way because the pipeline did not curate directions.

reaction | equation | compartment | EC | gene rule | PMID
Acetyl-CoA:carbon-dioxide ligase (ADP-forming) | H(+) + malonyl-CoA(5-) + ADP + phosphate <-> acetyl-CoA(4-) + ATP + bicarbonate | intracellular | 6.4.1.2 | AZOBR_10103 or AZOBR_180030 or AZOBR_180031 or AZOBR_40130 | -

Genes: AZOBR_10103, AZOBR_180030, AZOBR_180031, AZOBR_40130

Subsystem: Tetracycline biosynthesis